# SCUBE2
Organism: Pan troglodytes

Receptors in cell-cell communication lists:
CAV1 (Caveolin-1): listed by ConnectomeDB2025; inferred from the human pair; PMID 19480626
KDR: listed by ConnectomeDB2025; inferred from the human pair; PMID 27834687
PTCH1: listed by ConnectomeDB2025; inferred from the human pair; PMID 19480626